# Xylene degradation - Enterococcus avium
KEGG pathway eav00622
Organism: Enterococcus avium (Prokaryotes > Bacteria > Bacilli > Enterococcus)
Projected from a reference pathway through KEGG orthologs, so not all of it need apply to this organism.
Class: Metabolism > Xenobiotics biodegradation and metabolism

## Reactions
- 4-Methylbenzyl alcohol => p-Tolualdehyde. 4-Methylbenzyl alcohol + NAD+ <=> p-Tolualdehyde + NADH + H+ (R05282, EC 1.1.1.90). Catalysed by aryl-alcohol dehydrogenase: EH197_01780.
- 2-Methylbenzyl alcohol => 2-Methylbenzaldehyde. 2-Methylbenzyl alcohol + NAD+ <=> 2-Methylbenzaldehyde + NADH + H+ (R05348, EC 1.1.1.90). Catalysed by aryl-alcohol dehydrogenase: EH197_01780.
- 3-Methylbenzyl alcohol => 3-Methylbenzaldehyde. 3-Methylbenzyl alcohol + NAD+ <=> 3-Methylbenzaldehyde + NADH + H+ (R05347, EC 1.1.1.90). Catalysed by aryl-alcohol dehydrogenase: EH197_01780.
- 4-Methylcatechol => 2-Hydroxy-5-methyl-cis,cis-muconic semialdehyde. 4-Methylcatechol + Oxygen <=> 2-Hydroxy-5-methyl-cis,cis-muconic semialdehyde (R05295, EC 1.13.11.2). Catalysed by catechol 2,3-dioxygenase: EH197_19555, EH197_22985.
- 2-Hydroxy-5-methyl-cis,cis-muconate <=> 2-Oxo-5-methyl-cis-muconate (R05389, EC 5.3.2.6). Catalysed by 4-oxalocrotonate tautomerase: EH197_09480, EH197_18505.
- 2,3-Dihydroxytoluene => 2-Hydroxy-6-keto-2,4-heptadienoate. 2,3-Dihydroxytoluene + Oxygen <=> 2-Hydroxy-6-keto-2,4-heptadienoate (R04089, EC 1.13.11.2). Catalysed by catechol 2,3-dioxygenase: EH197_19555, EH197_22985.
